UMP biosynthesis via de novo pathway in Lutibacter profundi

Class: Pyrimidine metabolism. Proteins placed by automatic annotation (unreviewed entries).

Sub-pathway: (S)-dihydroorotate from bicarbonate
Step 1 of 3: carbamoyl-phosphate synthase (glutamine-hydrolyzing) (EC 6.3.5.5); glutaminase (EC 3.5.1.2). Genes: carA (Lupro_04945, A0A0X8G5V1)
  hydrogencarbonate + L-glutamine + 2 ATP + H2O = carbamoyl phosphate + L-glutamate + 2 ADP + phosphate + 2 H(+) [RHEA:18633]
  L-glutamine + H2O = L-glutamate + NH4(+) [RHEA:15889]
Step 2 of 3: aspartate carbamoyltransferase (EC 2.1.3.2). Genes: pyrB (Lupro_04740, A0A109RPG7)
  carbamoyl phosphate + L-aspartate = N-carbamoyl-L-aspartate + phosphate + H(+) [RHEA:20013]

Sub-pathway: orotate from (S)-dihydroorotate (quinone route)
Step 1 of 1: dihydroorotate dehydrogenase (quinone) (EC 1.3.5.2). Genes: pyrD (Lupro_02410, A0A0X8G4Y9)
  (S)-dihydroorotate + a quinone = orotate + a quinol [RHEA:30187]

Sub-pathway: UMP from orotate
Step 1 of 2: orotate phosphoribosyltransferase (EC 2.4.2.10). Genes: pyrE (Lupro_04660, A0A0X8G5T2)
  orotidine 5'-phosphate + diphosphate = orotate + 5-phospho-alpha-D-ribose 1-diphosphate [RHEA:10380]
Step 2 of 2: orotidine-5'-phosphate decarboxylase (EC 4.1.1.23). Genes: Lupro_11735 (A0A0X8G8E1)
  orotidine 5'-phosphate + H(+) = UMP + CO2 [RHEA:11596]
